Pathway: Platelet activation - Gracilinanus agilis (agile gracile opossum)
KEGG pathway gas04611
Organism: Gracilinanus agilis (agile gracile opossum) (Eukaryotes > Animals > Mammals > Didelphimorphia)
Projected from a reference pathway through KEGG orthologs, so not all of it need apply to this organism.
Class: Organismal Systems > Immune system

## Interactions and regulation (reference wiring, genes placed by orthology)
* Key: -> activation, -| inhibition, => induced expression, =| repressed expression, --- binding, -+- dissociation, ..> indirect effect, -/- lost interaction, ... state change.
* Thromboxane A2 -> TBXA2R
* TBXA2R -> GNA13
* GNA13 -> ARHGEF1/ARHGEF12
* ARHGEF1/ARHGEF12 -> RHOA/123237869 [RHOA]
* RHOA/123237869 [RHOA] -> ROCK1 group (ROCK1, ROCK2, 123251954 [ROCK1], 123252087 [ROCK1])
* ROCK1 group -> PPP1CB group (PPP1CB, PPP1CC, PPP1CA, PPP1R12A, 123252806 [PPP1C]) (phosphorylation)
* PPP1CB group -> 123232312 [MYL12] group (123232312 [MYL12], 123239461 [MYL12], 123239477 [MYL12], 123245147 [MYL12]) (dephosphorylation)
* F2 -> F2R/F2RL3
* F2R/F2RL3 -> GNA13
* ATP -> 123256043 [P2RX1]
* STIM1 -> ORAI1 (indirect effect)
* ADP -> 123256043 [P2RX1]; P2RY1; P2RY12
* P2RY12 -> GNAI3/GNAI2/GNAI1
* GNAI3/GNAI2/GNAI1 -> PIK3CG/PIK3R5
* GNAI3/GNAI2/GNAI1 -| ADCY1 group (ADCY1, ADCY2, ADCY3, ADCY4, ADCY5, ADCY6, ADCY7, ADCY8, ADCY9)
* ADCY1 group -> 3',5'-Cyclic AMP
* 3',5'-Cyclic AMP -| ITPR1/ITPR2/ITPR3
* 3',5'-Cyclic AMP -> PRKACA/PRKACB/123254019 [PKA]
* PRKACA/PRKACB/123254019 [PKA] -> VASP (phosphorylation)
* VASP -> ACTB group (ACTB, ACTG1, 123232980 [ACTB_G1], 123234757 [ACTB_G1], 123234907 [ACTB_G1], 123242607 [ACTB_G1], 123243855 [ACTB_G1], 123243954 [ACTB_G1], 123244269 [ACTB_G1], 123247581 [ACTB_G1], 123251262 [ACTB_G1])
* ACTB group -> ITGA2B/ITGB3
* ITGA2B/ITGB3 -> GNA13
* ITGA2B/ITGB3 --- FGA/FGB/FGG
* GNA13 -> SRC
* SRC -> ARHGAP35 (phosphorylation)
* ARHGAP35 -| RHOA/123237869 [RHOA]
* PLCB1 group (PLCB1, PLCB2, PLCB4, PLCB3) -> D-myo-Inositol 1,4,5-trisphosphate; Diacylglycerol
* D-myo-Inositol 1,4,5-trisphosphate -> ITPR1/ITPR2/ITPR3
* Diacylglycerol -> PRKCZ/PRKCI; RASGRP1/RASGRP2
* RASGRP1/RASGRP2 -> RAP1A group (RAP1A, RAP1B, 123233503 [RAP1B], 123234910 [RAP1B])
* RASGRP1/RASGRP2 -> PLA2G4D group (PLA2G4D, PLA2G4E, PLA2G4A, 123240716 [PLA2G4], 123242898 [PLA2G4]) (indirect effect)
* RAP1A group -> APBB1IP
* APBB1IP -> TLN1/TLN2
* TLN1/TLN2 -> ITGA2B/ITGB3
* PLA2G4D group -> Arachidonate
* PRKCZ/PRKCI -> RAP1A group
* Calcium cation -> MYLK3 group (MYLK3, MYLK2, MYLK4, MYLK); RASGRP1/RASGRP2
* MYLK3 group -> 123232312 [MYL12] group (phosphorylation)
* FERMT3 -> ITGA2B/ITGB3
* COL1A1/COL3A1/123256075 [COL1A] -> 123242902 [GP6]; ITGA2/ITGB1
* 123242902 [GP6] --- LYN; FYN; FCER1G
* FCER1G --- SYK
* FCER1G -> PIK3CD group (PIK3CD, PIK3CB, PIK3CA, PIK3R1, 123256513 [PIK3R1_2_3], 123256515 [PIK3R1_2_3])
* PIK3CD group -> the complex of LCP2 + BTK + PLCG2; AKT1/AKT2/AKT3 (indirect effect)
* AKT1/AKT2/AKT3 -> NOS3 (phosphorylation)
* NOS3 -> Nitric oxide
* Nitric oxide -> GUCY1A2 group (GUCY1A2, GUCY1A1, GUCY1B1, 123241248 [GUCY1B])
* GUCY1A2 group -> 3',5'-Cyclic GMP
* 3',5'-Cyclic GMP -> PRKG1/PRKG2
* PRKG1/PRKG2 -> MAPK13 group (MAPK13, MAPK14, MAPK11, MAPK12)
* MAPK13 group -> MAPK3/MAPK1
* MAPK3/MAPK1 -> PLA2G4D group (indirect effect)
* FYN -> FCER1G (phosphorylation)
* LYN -> FCER1G (phosphorylation)
* ITGA2/ITGB1 -> PIK3CD group
* Prostaglandin I2 -> PTGIR
* PTGIR -> GNAS
* GNAS -> ADCY1 group
* Phosphatidylinositol-3,4,5-trisphosphate -> RASGRP1/RASGRP2; AKT1/AKT2/AKT3
* SYK -> PLCG2
* PLCG2 -> D-myo-Inositol 1,4,5-trisphosphate; Diacylglycerol
* ADAMTS13 -| VWF
* VWF -> GP9
* GP9 --- LYN
* GP9 -> PIK3CD group
* 123233706 [PTGS1]/123233707 [PTGS1]/123233708 [PTGS1] -> Prostaglandin H2; Prostaglandin G2
* TBXAS1 -> Thromboxane A2

## Genes
* 123233706: prostaglandin G/H synthase 1-like [K00509; EC 1.14.99.1]
* 123233707: prostaglandin G/H synthase 1-like [K00509; EC 1.14.99.1]
* 123233708: prostaglandin G/H synthase 1-like [K00509; EC 1.14.99.1]
* MYLK3 (123235311): myosin light chain kinase 3 [K00907; EC 2.7.11.18]
* MYLK2 (123235420): myosin light chain kinase 2, skeletal/cardiac muscle isoform X1 [K00907; EC 2.7.11.18]
* MYLK4 (123240591): myosin light chain kinase family member 4 [K00907; EC 2.7.11.18]
* MYLK (123242352): myosin light chain kinase, smooth muscle [K00907; EC 2.7.11.18]
* PIK3CD (123240288): phosphatidylinositol 4,5-bisphosphate 3-kinase catalytic subunit delta isoform [K00922; EC 2.7.1.153]
* PIK3CB (123242322): phosphatidylinositol 4,5-bisphosphate 3-kinase catalytic subunit beta isoform isoform X1 [K00922; EC 2.7.1.153]
* PIK3CA (123242831): phosphatidylinositol 4,5-bisphosphate 3-kinase catalytic subunit alpha isoform [K00922; EC 2.7.1.153]
* F2 (123253047): prothrombin [K01313; EC 3.4.21.5]
* TBXAS1 (123249553): thromboxane-A synthase [K01832; EC 5.3.99.5]
* PIK3R1 (123236876): phosphatidylinositol 3-kinase regulatory subunit alpha isoform X1 [K02649]
* 123256513: phosphoinositide-3-kinase regulatory subunit alpha/beta/delta [K02649]
* 123256515: phosphoinositide-3-kinase regulatory subunit alpha/beta/delta [K02649]
* VWF (123248925): von Willebrand factor [K03900]
* FGA (123251641): fibrinogen alpha chain [K03903]
* FGB (123251049): fibrinogen beta chain isoform X1 [K03904]
* FGG (123251024): fibrinogen gamma chain isoform X1 [K03905]
* F2R (123251571): proteinase-activated receptor 1 [K03914]
* F2RL3 (123232201): coagulation factor II (thrombin) receptor-like 3 [K04236]
* PTGIR (123255481): prostacyclin receptor [K04263]
* TBXA2R (123232154): thromboxane A2 receptor [K04264]
* P2RY1 (123240258): P2Y purinoceptor 1 [K04270]
* P2RY12 (123242785): P2Y purinoceptor 12 [K04298]
* PRKACA (123232104): cAMP-dependent protein kinase catalytic subunit alpha [K04345; EC 2.7.11.11]
* PRKACB (123247653): cAMP-dependent protein kinase catalytic subunit beta isoform X1 [K04345; EC 2.7.11.11]
* 123254019: cAMP-dependent protein kinase catalytic subunit alpha [K04345; EC 2.7.11.11]
* RASGRP1 (123237919): RAS guanyl-releasing protein 1 [K04350]
* RAP1A (123244057): ras-related protein Rap-1A isoform X1 [K04353]
* MAPK3 (123230857): mitogen-activated protein kinase 3 [K04371; EC 2.7.11.24]
* MAPK1 (123245714): mitogen-activated protein kinase 1 isoform X1 [K04371; EC 2.7.11.24]
* MAPK13 (123243860): mitogen-activated protein kinase 13 [K04441; EC 2.7.11.24]
* MAPK14 (123245414): mitogen-activated protein kinase 14 isoform X1 [K04441; EC 2.7.11.24]
* MAPK11 (123248655): mitogen-activated protein kinase 11 isoform X1 [K04441; EC 2.7.11.24]
* MAPK12 (123250672): mitogen-activated protein kinase 12 isoform X1 [K04441; EC 2.7.11.24]
* AKT1 (123237620): RAC-alpha serine/threonine-protein kinase [K04456; EC 2.7.11.1]
* AKT2 (123242998): RAC-beta serine/threonine-protein kinase isoform X1 [K04456; EC 2.7.11.1]
* AKT3 (123247425): RAC-gamma serine/threonine-protein kinase [K04456; EC 2.7.11.1]
* 123237869: transforming protein RhoA-like isoform X1 [K04513]
* RHOA (123249464): transforming protein RhoA [K04513]
* ROCK1 (123239370): rho-associated protein kinase 1 [K04514; EC 2.7.11.39]
* 123251954: rho-associated protein kinase 1-like [K04514; EC 2.7.11.39]
* 123252087: rho-associated protein kinase 1-like [K04514; EC 2.7.11.39]
* GNAI3 (123244023): guanine nucleotide-binding protein G(i) subunit alpha-3 [K04630]
* GNAI2 (123248059): guanine nucleotide-binding protein G(i) subunit alpha-2 [K04630]
* GNAI1 (123250482): guanine nucleotide-binding protein G(i) subunit alpha-1 [K04630]
* GNAS (123237154): guanine nucleotide-binding protein G(s) subunit alpha isoform X1 [K04632]
* GNA13 (123247196): guanine nucleotide-binding protein subunit alpha-13 isoform X1 [K04639]
* ITPR1 (123247136): inositol 1,4,5-trisphosphate receptor type 1 [K04958]
* ITPR2 (123250011): inositol 1,4,5-trisphosphate receptor type 2 [K04959]
* ITPR3 (123246373): inositol 1,4,5-trisphosphate receptor type 3 [K04960]
* 123256043: P2X purinoceptor 1-like [K05215]
* 123232980: actin, cytoplasmic type 5 [K05692]
* ACTB (123233915): actin, cytoplasmic 1 [K05692]
* 123234757: actin, cytoplasmic 1-like isoform X1 [K05692]
* 123234907: actin, cytoplasmic 1-like [K05692]
* 123242607: actin, cytoplasmic 2-like isoform X1 [K05692]
* 123243855: actin, cytoplasmic 2-like isoform X1 [K05692]
* 123243954: actin, cytoplasmic 2 isoform X1 [K05692]
* 123244269: actin, cytoplasmic 1-like isoform X1 [K05692]
* ACTG1 (123244479): actin, cytoplasmic 2 [K05692]
* 123247581: actin, cytoplasmic 1-like isoform X1 [K05692]
* 123251262: LOW QUALITY PROTEIN: actin-like [K05692]
* FYN (123246567): tyrosine-protein kinase Fyn [K05703; EC 2.7.10.2]
* SRC (123237408): proto-oncogene tyrosine-protein kinase Src isoform X1 [K05704; EC 2.7.10.2]
* ITGB1 (123248584): integrin beta-1 isoform X1 [K05719]
* ARHGAP35 (123239989): rho GTPase-activating protein 35 [K05732]
* LYN (123238979): tyrosine-protein kinase Lyn [K05854; EC 2.7.10.2]
* SYK (123251014): tyrosine-protein kinase SYK [K05855; EC 2.7.10.2]
* PLCB1 (123233371): 1-phosphatidylinositol 4,5-bisphosphate phosphodiesterase beta-1 [K05858; EC 3.1.4.11]
* PLCB2 (123234085): 1-phosphatidylinositol 4,5-bisphosphate phosphodiesterase beta-2 [K05858; EC 3.1.4.11]
* PLCB4 (123236899): 1-phosphatidylinositol 4,5-bisphosphate phosphodiesterase beta-4 isoform X1 [K05858; EC 3.1.4.11]
* PLCB3 (123252777): 1-phosphatidylinositol 4,5-bisphosphate phosphodiesterase beta-3 [K05858; EC 3.1.4.11]
* PLCG2 (123237042): 1-phosphatidylinositol 4,5-bisphosphate phosphodiesterase gamma-2 [K05859; EC 3.1.4.11]
* PRKCI (123242057): protein kinase C iota type [K06069; EC 2.7.11.13]
* COL1A1 (123246183): collagen alpha-1(I) chain [K06236]
* 123256075: collagen type I alpha [K06236]
* GP9 (123230731): platelet glycoprotein IX [K06263]
* 123242902: leukocyte immunoglobulin-like receptor subfamily A member 5 [K06264]
* PPP1CB (123237064): serine/threonine-protein phosphatase PP1-beta catalytic subunit [K06269; EC 3.1.3.16]
* PPP1CC (123244865): serine/threonine-protein phosphatase PP1-gamma catalytic subunit [K06269; EC 3.1.3.16]
* PPP1CA (123252171): serine/threonine-protein phosphatase PP1-alpha catalytic subunit isoform X1 [K06269; EC 3.1.3.16]
* 123252806: serine/threonine-protein phosphatase PP1-alpha catalytic subunit-like [K06269; EC 3.1.3.16]
* PPP1R12A (123250694): protein phosphatase 1 regulatory subunit 12A isoform X1 [K06270]
* TLN1 (123232358): talin-1 [K06271]
* TLN2 (123234189): talin-2 [K06271]
* VASP (123239969): vasodilator-stimulated phosphoprotein isoform X1 [K06274]
* ITGA2B (123244043): integrin alpha-IIb [K06476]
* ITGA2 (123231482): integrin alpha-2 [K06481]
* ITGB3 (123246193): integrin beta-3 [K06493]
* LCP2 (123237498): lymphocyte cytosolic protein 2 [K07361]
* BTK (123253279): tyrosine-protein kinase BTK [K07370; EC 2.7.10.2]
* PRKG1 (123234434): cGMP-dependent protein kinase 1 [K07376; EC 2.7.11.12]
* ARHGEF12 (123242120): Rho guanine nucleotide exchange factor 12 [K07532]
* 123233503: ras-related protein Rap-1b-like [K07836]
* 123234910: ras-related protein Rap-1b-like isoform X1 [K07836]
* RAP1B (123248572): ras-related protein Rap-1b [K07836]
* FCER1G (123247043): high affinity immunoglobulin epsilon receptor subunit gamma [K07983]
* ADCY1 (123247570): adenylate cyclase type 1 [K08041; EC 4.6.1.1]
* ADCY2 (123252650): adenylate cyclase type 2 [K08042; EC 4.6.1.1]
* ADCY3 (123235004): adenylate cyclase type 3 isoform X1 [K08043; EC 4.6.1.1]
* ADCY4 (123237960): adenylate cyclase type 4 [K08044; EC 4.6.1.1]
* ADCY5 (123242354): adenylate cyclase type 5 isoform X1 [K08045; EC 4.6.1.1]
* ADCY6 (123250524): adenylate cyclase type 6 [K08046; EC 4.6.1.1]
* ADCY7 (123233664): adenylate cyclase type 7 [K08047; EC 4.6.1.1]
* ADCY8 (123241596): adenylate cyclase type 8 [K08048; EC 4.6.1.1]
* ADCY9 (123231736): adenylate cyclase type 9 isoform X1 [K08049; EC 4.6.1.1]
* SNAP23 (123237895): synaptosomal-associated protein 23 [K08508]
* VAMP8 (123234522): vesicle-associated membrane protein 8 [K08512]
* ADAMTS13 (123235198): A disintegrin and metalloproteinase with thrombospondin motifs 13 [K08627; EC 3.4.24.87]
* GUCY1A2 (123241354): guanylate cyclase soluble subunit alpha-2 [K12318; EC 4.6.1.2]
* GUCY1A1 (123251603): guanylate cyclase soluble subunit alpha-1 isoform X1 [K12318; EC 4.6.1.2]
* 123241248: guanylate cyclase soluble subunit beta-2-like [K12319; EC 4.6.1.2]
* GUCY1B1 (123251467): guanylate cyclase soluble subunit beta-1 [K12319; EC 4.6.1.2]
* ARHGEF1 (123255110): Rho guanine nucleotide exchange factor 1 [K12330]
* RASGRP2 (123253095): RAS guanyl-releasing protein 2 [K12361]
* 123232312: myosin regulatory light polypeptide 9-like isoform X1 [K12757]
* 123239461: myosin regulatory light polypeptide 9 isoform X1 [K12757]
* 123239477: myosin regulatory light chain 12B [K12757]
* 123245147: myosin regulatory light polypeptide 9-like isoform X1 [K12757]
* NOS3 (123250621): nitric oxide synthase, endothelial isoform X1 [K13242; EC 1.14.13.39]
* ORAI1 (123255643): calcium release-activated calcium channel protein 1 [K16056]
* STIM1 (123240481): stromal interaction molecule 1 isoform X1 [K16059]
* PLA2G4D (123234074): cytosolic phospholipase A2 delta [K16342; EC 3.1.1.4]
* PLA2G4E (123234075): cytosolic phospholipase A2 epsilon [K16342; EC 3.1.1.4]
* 123240716: cytosolic phospholipase A2 gamma-like [K16342; EC 3.1.1.4]
* 123242898: cytosolic phospholipase A2 gamma-like [K16342; EC 3.1.1.4]
* PLA2G4A (123244960): cytosolic phospholipase A2 [K16342; EC 3.1.1.4]
* FERMT3 (123252776): fermitin family homolog 3 [K17084]
* ROCK2 (123233446): rho-associated protein kinase 2 [K17388; EC 2.7.11.39]
* APBB1IP (123249821): amyloid beta A4 precursor protein-binding family B member 1-interacting protein [K17704]
* PRKCZ (123240168): protein kinase C zeta type isoform X1 [K18952; EC 2.7.11.13]
* PRKG2 (123252215): cGMP-dependent protein kinase 2 [K19477; EC 2.7.11.12]
* COL3A1 (123242165): collagen alpha-1(III) chain isoform X1 [K19720]
* PIK3CG (123248941): phosphatidylinositol 4,5-bisphosphate 3-kinase catalytic subunit gamma isoform [K21289; EC 2.7.1.153]
* PIK3R5 (123244349): phosphoinositide 3-kinase regulatory subunit 5 isoform X1 [K21290]
